Organism: Bifidobacterium erythrocebi. Proteins placed by automatic annotation (unreviewed entries).

Sub-pathway: UDP-N-acetyl-alpha-D-glucosamine from N-acetyl-alpha-D-glucosamine 1-phosphate
Step 1 of 1: UDP-N-acetylglucosamine diphosphorylase (EC 2.7.7.23); glucosamine-1-phosphate N-acetyltransferase (EC 2.3.1.157). Genes: glmU (G1C98_1090, A0A7Y0ETZ3)
  N-acetyl-alpha-D-glucosamine 1-phosphate + UTP + H(+) = UDP-N-acetyl-alpha-D-glucosamine + diphosphate [RHEA:13509]
  alpha-D-glucosamine 1-phosphate + acetyl-CoA = N-acetyl-alpha-D-glucosamine 1-phosphate + CoA + H(+) [RHEA:13725]

Pathway: UDP-N-acetyl-alpha-D-glucosamine biosynthesis (nucleotide-sugar biosynthesis) in Bifidobacterium erythrocebi.
